A KEGG organism pathway
Organism: Shewanella loihica (Prokaryotes > Bacteria > other Gammaproteobacteria > Shewanella)
The steps and any description are KEGG's general ones. This genome's genes are matched to them by orthology.

Reaction sequence 1:
Step 1: Phosphoenolpyruvate + D-Erythrose 4-phosphate => 2-Dehydro-3-deoxy-D-arabino-heptonate 7-phosphate. Phosphoenolpyruvate + D-Erythrose 4-phosphate + H2O <=> 2-Dehydro-3-deoxy-D-arabino-heptonate 7-phosphate + Orthophosphate (R01826, EC 2.5.1.54). Catalysed by 3-deoxy-7-phosphoheptulonate synthase: Shew_0851, Shew_1067, Shew_1547.
Step 2: 2-Dehydro-3-deoxy-D-arabino-heptonate 7-phosphate => 3-Dehydroquinate. 2-Dehydro-3-deoxy-D-arabino-heptonate 7-phosphate <=> 3-Dehydroquinate + Orthophosphate (R03083, EC 4.2.3.4). Catalysed by 3-dehydroquinate synthase: Shew_0214.
Step 3: 3-Dehydroquinate <=> 3-Dehydroshikimate. 3-Dehydroquinate <=> 3-Dehydroshikimate + H2O (R03084, EC 4.2.1.10). Catalysed by 3-dehydroquinate dehydratase II: Shew_3363.
Step 4: 3-Dehydroshikimate <=> Shikimate. Shikimate + NADP+ <=> 3-Dehydroshikimate + NADPH + H+ (R02413, EC 1.1.1.25). Catalysed by shikimate dehydrogenase: Shew_3727.
Step 5: Shikimate => Shikimate 3-phosphate. ATP + Shikimate <=> ADP + Shikimate 3-phosphate (R02412, EC 2.7.1.71). Catalysed by shikimate kinase: Shew_0213.
Step 6: Shikimate 3-phosphate <=> 5-O-(1-Carboxyvinyl)-3-phosphoshikimate. Phosphoenolpyruvate + Shikimate 3-phosphate <=> Orthophosphate + 5-O-(1-Carboxyvinyl)-3-phosphoshikimate (R03460, EC 2.5.1.19). Catalysed by 3-phosphoshikimate 1-carboxyvinyltransferase: Shew_1952.
Step 7: 5-O-(1-Carboxyvinyl)-3-phosphoshikimate => Chorismate. 5-O-(1-Carboxyvinyl)-3-phosphoshikimate <=> Chorismate + Orthophosphate (R01714, EC 4.2.3.5). Catalysed by chorismate synthase: Shew_2416.

Reaction sequence 2:
Step 1: Chorismate => Anthranilate. Chorismate + Ammonia <=> Anthranilate + Pyruvate + H2O (R00985, EC 4.1.3.27). Catalysed by anthranilate synthase component I: Shew_2251; anthranilate synthase component II: Shew_2252. Alternatively: Chorismate + L-Glutamine <=> Anthranilate + Pyruvate + L-Glutamate (R00986, EC 4.1.3.27). Catalysed by anthranilate synthase component I: Shew_2251; anthranilate synthase component II: Shew_2252.
Step 2: Anthranilate <=> N-(5-Phospho-D-ribosyl)anthranilate. N-(5-Phospho-D-ribosyl)anthranilate + Diphosphate <=> Anthranilate + 5-Phospho-alpha-D-ribose 1-diphosphate (R01073, EC 2.4.2.18). Catalysed by anthranilate phosphoribosyltransferase: Shew_2253.
Step 3: N-(5-Phospho-D-ribosyl)anthranilate <=> 1-(2-Carboxyphenylamino)-1-deoxy-D-ribulose 5-phosphate (R03509, EC 5.3.1.24). Catalysed by indole-3-glycerol phosphate synthase / phosphoribosylanthranilate isomerase: Shew_2254.
Step 4: 1-(2-Carboxyphenylamino)-1-deoxy-D-ribulose 5-phosphate <=> Indoleglycerol phosphate. 1-(2-Carboxyphenylamino)-1-deoxy-D-ribulose 5-phosphate <=> Indoleglycerol phosphate + CO2 + H2O (R03508, EC 4.1.1.48). Catalysed by indole-3-glycerol phosphate synthase / phosphoribosylanthranilate isomerase: Shew_2254.
Step 5: Indoleglycerol phosphate <=> L-Tryptophan. L-Serine + Indoleglycerol phosphate <=> L-Tryptophan + D-Glyceraldehyde 3-phosphate + H2O (R02722, EC 4.2.1.20). Catalysed by tryptophan synthase alpha chain: Shew_2256; tryptophan synthase beta chain: Shew_2255.

Reaction sequence 3:
Step 1: Chorismate <=> Prephenate (R01715, EC 5.4.99.5). Catalysed by chorismate mutase / prephenate dehydratase: Shew_1072; chorismate mutase / prephenate dehydrogenase: Shew_1068.
Step 2: Prephenate => Phenylpyruvate. Prephenate <=> Phenylpyruvate + H2O + CO2 (R01373, EC 4.2.1.51). Catalysed by chorismate mutase / prephenate dehydratase: Shew_1072.
Step 3: Phenylpyruvate <=> L-Phenylalanine. L-Phenylalanine + 2-Oxoglutarate <=> Phenylpyruvate + L-Glutamate (R00694, EC 2.6.1.1, 2.6.1.57, 2.6.1.9). Catalysed by aspartate aminotransferase: Shew_1951; histidinol-phosphate aminotransferase: Shew_2199; aromatic-amino-acid transaminase: Shew_1999.

Reaction sequence 4:
Step 1: Chorismate <=> Prephenate. Reaction R01715 (Shew_1072, Shew_1068), as in step 1 of reaction sequence 3.
Step 2: Prephenate <=> 3-(4-Hydroxyphenyl)pyruvate. Prephenate + NAD+ <=> 3-(4-Hydroxyphenyl)pyruvate + CO2 + NADH + H+ (R01728, EC 1.3.1.12). Catalysed by chorismate mutase / prephenate dehydrogenase: Shew_1068.
Step 3: 3-(4-Hydroxyphenyl)pyruvate <=> L-Tyrosine. L-Tyrosine + 2-Oxoglutarate <=> 3-(4-Hydroxyphenyl)pyruvate + L-Glutamate (R00734, EC 2.6.1.1, 2.6.1.57, 2.6.1.9). Catalysed by aspartate aminotransferase: Shew_1951; histidinol-phosphate aminotransferase: Shew_2199; aromatic-amino-acid transaminase: Shew_1999.

Further reactions:
* Prephenate => L-Arogenate. Oxaloacetate + L-Arogenate <=> L-Aspartate + Prephenate (R01731, EC 2.6.1.57). Catalysed by aromatic-amino-acid transaminase: Shew_1999.
* L-Arogenate => L-Phenylalanine. L-Arogenate <=> L-Phenylalanine + H2O + CO2 (R00691, EC 4.2.1.51). Catalysed by chorismate mutase / prephenate dehydratase: Shew_1072.
* Indoleglycerol phosphate <=> Indole. Indoleglycerol phosphate <=> Indole + D-Glyceraldehyde 3-phosphate (R02340, EC 4.2.1.20). Catalysed by tryptophan synthase alpha chain: Shew_2256; tryptophan synthase beta chain: Shew_2255.
* Indole => L-Tryptophan. L-Serine + Indole <=> L-Tryptophan + H2O (R00674, EC 4.2.1.20). Catalysed by tryptophan synthase alpha chain: Shew_2256; tryptophan synthase beta chain: Shew_2255.
* L-Phenylalanine => L-Tyrosine. Tetrahydrobiopterin + L-Phenylalanine + Oxygen <=> Dihydrobiopterin + L-Tyrosine + H2O (R01795, EC 1.14.16.1). Catalysed by phenylalanine-4-hydroxylase: Shew_1435.

The pathway described above: Phenylalanine, tyrosine and tryptophan biosynthesis - Shewanella loihica
KEGG pathway slo00400
Class: Metabolism > Amino acid metabolism

Modules complete in this genome:
* Shikimate pathway, phosphoenolpyruvate + erythrose-4P => chorismate (M00022)
* Tryptophan biosynthesis, chorismate => tryptophan (M00023)
* Phenylalanine biosynthesis, chorismate => phenylpyruvate => phenylalanine (M00024)
* Tyrosine biosynthesis, chorismate => HPP => tyrosine (M00025)
